NAD(+) biosynthesis in Mangrovimonas spongiae

Class: Cofactor biosynthesis. Proteins placed by automatic annotation (unreviewed entries).

Sub-pathway: quinolinate from L-kynurenine
Step 1 of 3: kynurenine 3-monooxygenase (EC 1.14.13.9). Genes: kmo (EJA19_03835, A0A3R9MBQ7)
  L-kynurenine + NADPH + O2 + H(+) = 3-hydroxy-L-kynurenine + NADP(+) + H2O [RHEA:20545]
Step 2 of 3: kynureninase (EC 3.7.1.3). Genes: kynU (EJA19_03840, A0A428K745)
  L-kynurenine + H2O = anthranilate + L-alanine + H(+) [RHEA:16813]
  3-hydroxy-L-kynurenine + H2O = 3-hydroxyanthranilate + L-alanine + H(+) [RHEA:25143]
Step 3 of 3: 3-hydroxyanthranilate 3,4-dioxygenase (EC 1.13.11.6). Genes: nbaC (EJA19_03815, A0A3R9N9D6)
  3-hydroxyanthranilate + O2 = (2Z,4Z)-2-amino-3-carboxymuconate 6-semialdehyde [RHEA:17953]

Sub-pathway: nicotinate D-ribonucleotide from quinolinate
Step 1 of 1: nicotinate-nucleotide diphosphorylase (carboxylating) (EC 2.4.2.19). Genes: nadC (EJA19_05565, A0A3R9UUJ2)
  nicotinate beta-D-ribonucleotide + CO2 + diphosphate = quinolinate + 5-phospho-alpha-D-ribose 1-diphosphate + 2 H(+) [RHEA:12733]

Sub-pathway: deamido-NAD(+) from nicotinate D-ribonucleotide
Step 1 of 1: nicotinate-nucleotide adenylyltransferase (EC 2.7.7.18). Genes: nadD (EJA19_01985, A0A3R9UWL6)
  nicotinate beta-D-ribonucleotide + ATP + H(+) = deamido-NAD(+) + diphosphate [RHEA:22860]

Sub-pathway: NAD(+) from deamido-NAD(+) (ammonia route)
Step 1 of 1: NAD(+) synthase (EC 6.3.1.5). Genes: nadE (EJA19_08600, A0A3R9M8U5)
  deamido-NAD(+) + NH4(+) + ATP = AMP + diphosphate + NAD(+) + H(+) [RHEA:21188]
